Glycine, serine and threonine metabolism - Peteryoungia desertarenae
KEGG pathway pdes00260
Organism: Peteryoungia desertarenae (Prokaryotes > Bacteria > Alphaproteobacteria > Peteryoungia)
The steps and any description are KEGG's general ones. This genome's genes are matched to them by orthology.
Only part of this genome's gene assignments is listed here.
Class: Metabolism > Amino acid metabolism

Serine is derived from 3-phospho-D-glycerate, an intermediate of glycolysis, and glycine is derived from serine. Threonine is an essential amino acid, which animals cannot synthesize. In bacteria and plants, threonine is derived from aspartate.

## Threonine biosynthesis, aspartate => homoserine => threonine (module M00018, complete in this genome)
(1) L-Aspartate => 4-Phospho-L-aspartate. ATP + L-Aspartate <=> ADP + 4-Phospho-L-aspartate (R00480, EC 2.7.2.4). Catalysed by aspartate kinase: FE840_002665.
(2) 4-Phospho-L-aspartate => L-Aspartate 4-semialdehyde. L-Aspartate 4-semialdehyde + Orthophosphate + NADP+ <=> 4-Phospho-L-aspartate + NADPH + H+ (R02291, EC 1.2.1.11). Catalysed by aspartate-semialdehyde dehydrogenase: FE840_004325.
(3) L-Aspartate 4-semialdehyde <=> L-Homoserine. L-Homoserine + NAD+ <=> L-Aspartate 4-semialdehyde + NADH + H+ (R01773, EC 1.1.1.3). Catalysed by homoserine dehydrogenase: FE840_012650. Alternatively: L-Homoserine + NADP+ <=> L-Aspartate 4-semialdehyde + NADPH + H+ (R01775, EC 1.1.1.3). Catalysed by homoserine dehydrogenase: FE840_012650.
(4) L-Homoserine => O-Phospho-L-homoserine. ATP + L-Homoserine <=> ADP + O-Phospho-L-homoserine (R01771, EC 2.7.1.39). Catalysed by homoserine kinase type II: FE840_008980.
(5) O-Phospho-L-homoserine => L-Threonine. O-Phospho-L-homoserine + H2O <=> L-Threonine + Orthophosphate (R01466, EC 4.2.3.1). Catalysed by threonine synthase: FE840_009045.

## Betaine degradation, bacteria, betaine => pyruvate (module M00975, complete in this genome)
(1) Betaine => N,N-Dimethylglycine. Betaine + NADH + H+ + Oxygen <=> N,N-Dimethylglycine + NAD+ + Formaldehyde + H2O (R13016, EC 1.14.13.251). Catalysed by glycine betaine monooxygenase A: FE840_008610, FE840_019465; glycine betaine monooxygenase B: FE840_008615, FE840_019470.
(2) N,N-Dimethylglycine => Sarcosine. N,N-Dimethylglycine + Tetrahydrofolate + Electron-transferring flavoprotein <=> Sarcosine + 5,10-Methylenetetrahydrofolate + Reduced electron-transferring flavoprotein (R01565, EC 1.5.8.4). Catalysed by dimethylglycine dehydrogenase: FE840_016960.
(3) Sarcosine => Glycine. Sarcosine + H2O + Oxygen <=> Glycine + Formaldehyde + Hydrogen peroxide (R00610, EC 1.5.3.1). Catalysed by sarcosine oxidase, subunit alpha: FE840_000440; sarcosine oxidase, subunit beta: FE840_000450; sarcosine oxidase, subunit delta: FE840_000445; sarcosine oxidase, subunit gamma: FE840_000435. Alternatively: Sarcosine + Tetrahydrofolate + Oxygen <=> Glycine + 5,10-Methylenetetrahydrofolate + Hydrogen peroxide (R12967, EC 1.5.3.24). Catalysed by sarcosine oxidase, subunit alpha: FE840_000440; sarcosine oxidase, subunit beta: FE840_000450; sarcosine oxidase, subunit delta: FE840_000445; sarcosine oxidase, subunit gamma: FE840_000435.
(4) Glycine <=> L-Serine. 5,10-Methylenetetrahydrofolate + Glycine + H2O <=> Tetrahydrofolate + L-Serine (R00945, EC 2.1.2.1). Catalysed by glycine hydroxymethyltransferase: FE840_011155.
(5) L-Serine => Pyruvate. L-Serine <=> Pyruvate + Ammonia (R00220, EC 4.3.1.17, 4.3.1.19). Catalysed by L-serine dehydratase: FE840_013975; threonine dehydratase: ilvA (FE840_012320); L-serine/L-threonine ammonia-lyase: FE840_003975.

## Serine biosynthesis, glycerate-3P => serine (module M00020, complete in this genome)
(1) 3-Phospho-D-glycerate <=> 3-Phosphonooxypyruvate. 3-Phospho-D-glycerate + NAD+ <=> 3-Phosphonooxypyruvate + NADH + H+ (R01513, EC 1.1.1.95). Catalysed by D-3-phosphoglycerate dehydrogenase / 2-oxoglutarate reductase: FE840_017255.
(2) 3-Phosphonooxypyruvate <=> O-Phospho-L-serine. O-Phospho-L-serine + 2-Oxoglutarate <=> 3-Phosphonooxypyruvate + L-Glutamate (R04173, EC 2.6.1.52). Catalysed by phosphoserine aminotransferase: FE840_017260.
(3) O-Phospho-L-serine => L-Serine. O-Phospho-L-serine + H2O <=> L-Serine + Orthophosphate (R00582, EC 3.1.3.3). Catalysed by phosphoserine phosphatase: serB (FE840_015280).

## Betaine biosynthesis, choline => betaine (module M00555, complete in this genome)
(1) Choline => Betaine aldehyde. Choline + Acceptor <=> Betaine aldehyde + Reduced acceptor (R01025, EC 1.1.99.1). Catalysed by choline dehydrogenase: betA (FE840_009360).
(2) Betaine aldehyde => Betaine. Betaine aldehyde + NAD+ + H2O <=> Betaine + NADH + 2 H+ (R02565, EC 1.2.1.8). Catalysed by betaine-aldehyde dehydrogenase: betB (FE840_009375), FE840_019795. Alternatively: Betaine aldehyde + NADP+ + H2O <=> Betaine + NADPH + 2 H+ (R02566, EC 1.2.1.8). Catalysed by betaine-aldehyde dehydrogenase: betB, FE840_019795.

## Glycine cleavage system (module M00621, complete in this genome)
(1) Glycine + Lipoylprotein <=> [Protein]-S8-aminomethyldihydrolipoyllysine + CO2 (R03425, EC 1.4.4.2). Catalysed by glycine cleavage system P protein (glycine dehydrogenase): gcvP (FE840_014395).
(2) [Protein]-S8-aminomethyldihydrolipoyllysine + Tetrahydrofolate <=> Dihydrolipoylprotein + 5,10-Methylenetetrahydrofolate + Ammonia (R04125, EC 2.1.2.10). Catalysed by glycine cleavage system T protein (aminomethyltransferase): gcvT (FE840_014385).
(3) Dihydrolipoylprotein => Lipoylprotein. Dihydrolipoylprotein + NAD+ <=> Lipoylprotein + NADH + H+ (R03815, EC 1.8.1.4). Catalysed by dihydrolipoyl dehydrogenase: FE840_003300, lpdA (FE840_013125), lpdA (FE840_020290).
(4) From the substrate of step 2: Glycine + Tetrahydrofolate => Ammonia + 5,10-Methylenetetrahydrofolate. Glycine + Tetrahydrofolate + NAD+ <=> 5,10-Methylenetetrahydrofolate + Ammonia + CO2 + NADH + H+ (R01221, EC 1.4.1.27). Catalysed by glycine cleavage system P protein (glycine dehydrogenase): gcvP; dihydrolipoyl dehydrogenase: FE840_003300, lpdA; glycine cleavage system T protein (aminomethyltransferase): gcvT; glycine cleavage system H protein: gcvH (FE840_014390).

## Further reactions
  L-Threonine <=> Glycine. L-Threonine <=> Glycine + Acetaldehyde (R00751, EC 4.1.2.48). Catalysed by threonine aldolase: FE840_000295.
  Glycine <=> L-2-Amino-3-oxobutanoic acid. Acetyl-CoA + Glycine <=> CoA + L-2-Amino-3-oxobutanoic acid (R00371, EC 2.3.1.29). Catalysed by glycine C-acetyltransferase: FE840_015925.
  Glycine => 5-Aminolevulinate. Succinyl-CoA + Glycine <=> 5-Aminolevulinate + CoA + CO2 (R00830, EC 2.3.1.37). Catalysed by 5-aminolevulinate synthase: hemA (FE840_002375), hemA (FE840_003125).
  Glycine <=> L-Allothreonine. L-Allothreonine <=> Glycine + Acetaldehyde (R06171, EC 4.1.2.48). Catalysed by threonine aldolase: FE840_000295.
  L-Threonine => 2-Oxobutanoate. L-Threonine <=> 2-Oxobutanoate + Ammonia (R00996, EC 4.3.1.19). Catalysed by threonine dehydratase: ilvA; L-serine/L-threonine ammonia-lyase: FE840_003975.
  L-Threonine => L-2-Amino-3-oxobutanoic acid. L-Threonine + NAD+ <=> L-2-Amino-3-oxobutanoic acid + NADH + H+ (R01465, EC 1.1.1.103). Catalysed by threonine 3-dehydrogenase: tdh (FE840_015920).
  L-Serine => Phosphatidylserine. CDP-diacylglycerol + L-Serine <=> CMP + Phosphatidylserine (R01800, EC 2.7.8.8). Catalysed by CDP-diacylglycerol---serine O-phosphatidyltransferase: FE840_010690.
  L-Serine => L-Tryptophan. L-Serine + Indoleglycerol phosphate <=> L-Tryptophan + D-Glyceraldehyde 3-phosphate + H2O (R02722, EC 4.2.1.20). Catalysed by tryptophan synthase alpha chain: FE840_004550; tryptophan synthase beta chain: trpB (FE840_004545).
  D-Glycerate <=> Hydroxypyruvate. D-Glycerate + NAD+ <=> Hydroxypyruvate + NADH + H+ (R01388, EC 1.1.1.29, 1.1.1.81). Catalysed by glycerate dehydrogenase: FE840_001835; glyoxylate/hydroxypyruvate reductase: FE840_005590.
  D-Glycerate <=> Hydroxypyruvate. D-Glycerate + NADP+ <=> Hydroxypyruvate + NADPH + H+ (R01392, EC 1.1.1.79, 1.1.1.81). Catalysed by glyoxylate/hydroxypyruvate reductase: FE840_005590.
  D-Glycerate => 2-Phospho-D-glycerate. D-Glycerate + ATP <=> 2-Phospho-D-glycerate + ADP (R08572, EC 2.7.1.165). Catalysed by glycerate 2-kinase: FE840_010525; glycerate 2-kinase: FE840_019740, FE840_020165.
  2-Phospho-D-glycerate <=> 3-Phospho-D-glycerate (R01518, EC 5.4.2.11). Catalysed by 2,3-bisphosphoglycerate-dependent phosphoglycerate mutase: FE840_005530.

## Modules complete in this genome
  Serine biosynthesis, glycerate-3P => serine (M00020)
  Threonine biosynthesis, aspartate => homoserine => threonine (M00018)
  Betaine biosynthesis, choline => betaine (M00555)
  Glycine cleavage system (M00621)
  Betaine degradation, bacteria, betaine => pyruvate (M00975)
